MapMan bin: Protein homeostasis > ubiquitin-proteasome system > membrane-associated protein degradation > ER-associated protein degradation (ERAD) > substrate processing > deubiquinating protease (OTU1)
Species: Glycine max
Database: MapMan bin assignment (MapMan store resource 533)
Identifier: 19.2.4.2.3.3
Parent bin: Protein homeostasis > ubiquitin-proteasome system > membrane-associated protein degradation > ER-associated protein degradation (ERAD) > substrate processing

Genes assigned to this bin (2):
- LOC100803170 (OVARIAN TUMOR DOMAIN-containing deubiquitinating enzyme 1)
- LOC100787261 (ubiquitin thioesterase otubain-like)
